Selenocysteinyl-tRNA(Sec) biosynthesis in Paracoccus aestuarii

Class: Aminoacyl-tRNA biosynthesis. Proteins placed by automatic annotation (unreviewed entries).

Sub-pathway: L-seryl-tRNA(Sec) from L-serine and tRNA(Sec)
Step 1 of 1: serine--tRNA ligase (EC 6.1.1.11). Genes: serS (D3P06_07020, A0A418ZY57)
  tRNA(Sec) + L-serine + ATP = L-seryl-tRNA(Sec) + AMP + diphosphate + H(+) [RHEA:42580]
  tRNA(Ser) + L-serine + ATP = L-seryl-tRNA(Ser) + AMP + diphosphate + H(+) [RHEA:12292]

Sub-pathway: selenocysteinyl-tRNA(Sec) from L-seryl-tRNA(Sec) (bacterial route)
Step 1 of 1: L-seryl-tRNA(Sec) selenium transferase (EC 2.9.1.1). Genes: selA (D3P06_13355, A0A418ZSM7)
  L-seryl-tRNA(Sec) + selenophosphate + H(+) = L-selenocysteinyl-tRNA(Sec) + phosphate [RHEA:22728]
